Thiamine diphosphate biosynthesis in Alcanivorax profundi

Class: Cofactor biosynthesis. Proteins placed by automatic annotation (unreviewed entries).

Sub-pathway: thiamine phosphate from 4-amino-2-methyl-5-diphosphomethylpyrimidine and 4-methyl-5-(2-phosphoethyl)-thiazole
Step 1 of 1: thiamine phosphate synthase (EC 2.5.1.3). Genes: thiE (D4A39_15080, A0A418XV32)
  2-[(2R,5Z)-2-carboxy-4-methylthiazol-5(2H)-ylidene]ethyl phosphate + 4-amino-2-methyl-5-(diphosphooxymethyl)pyrimidine + 2 H(+) = thiamine phosphate + CO2 + diphosphate [RHEA:47844]
  4-methyl-5-(2-phosphooxyethyl)-thiazole + 4-amino-2-methyl-5-(diphosphooxymethyl)pyrimidine + H(+) = thiamine phosphate + diphosphate [RHEA:22328]
  2-(2-carboxy-4-methylthiazol-5-yl)ethyl phosphate + 4-amino-2-methyl-5-(diphosphooxymethyl)pyrimidine + 2 H(+) = thiamine phosphate + CO2 + diphosphate [RHEA:47848]

Sub-pathway: thiamine diphosphate from thiamine phosphate
Step 1 of 1: thiamine-phosphate kinase (EC 2.7.4.16). Genes: thiL (D4A39_15530, A0A418XU79)
  thiamine phosphate + ATP = thiamine diphosphate + ADP [RHEA:15913]

Not placed at a step:
Member: phosphomethylpyrimidine synthase (EC 4.1.99.17). Genes: thiC (D4A39_06245, A0A418XYH4)
  5-amino-1-(5-phospho-beta-D-ribosyl)imidazole + S-adenosyl-L-methionine = 4-amino-2-methyl-5-(phosphooxymethyl)pyrimidine + CO + 5'-deoxyadenosine + formate + L-methionine + 3 H(+) [RHEA:24840]
Member: thiazole synthase (EC 2.8.1.10). Genes: D4A39_17400 (A0A418XA34), thiG (D4A39_07450, A0A418XZ45)
  [ThiS sulfur-carrier protein]-C-terminal-Gly-aminoethanethioate + 2-iminoacetate + 1-deoxy-D-xylulose 5-phosphate = [ThiS sulfur-carrier protein]-C-terminal Gly-Gly + 2-[(2R,5Z)-2-carboxy-4-methylthiazol-5(2H)-ylidene]ethyl phosphate + 2 H2O + H(+) [RHEA:26297]
Other members. Genes: D4A39_17170 (A0A418XFQ7), D4A39_15085 (A0A418XV31)
